One subsystem of EMBL GEMs Clostridium autoethanogenum DSM 10061, a genome-scale metabolic model of Clostridium autoethanogenum DSM 10061: 77 reactions and 120 genes.
The model file names no subsystems; reactions are grouped by the subsystem or pathway that their identifiers have in BiGG, VMH, KEGG or MetaCyc, so a group may be only a fragment of its pathway.

reaction | equation | compartment | EC | gene rule | PMID
2 Phosphoglycolate transport inout via proton symport | H+ [extracellular space] + 2-Phosphoglycolate [extracellular space] <=> 2-Phosphoglycolate [cytosol] + H+ [cytosol] | several | - | - | -
5 Methylthio D ribose transport inout via proton symport | 5-Methylthio-D-ribose [extracellular space] + H+ [extracellular space] <=> 5-Methylthio-D-ribose [cytosol] + H+ [cytosol] | several | - | - | -
L-arabinose transport via ABC system | ATP [cytosol] + H2O [cytosol] + L-Arabinose [extracellular space] => ADP [cytosol] + L-Arabinose [cytosol] + H+ [cytosol] + Phosphate [cytosol] | several | 3.6.3.17 | WP_023162540.1 | -
L-arabinose transport via proton symport | L-Arabinose [extracellular space] + H+ [extracellular space] <=> L-Arabinose [cytosol] + H+ [cytosol] | several | - | WP_013236819.1 or WP_023161713.1 | -
Beta Alanine transport in via proton symport | Beta-Alanine [extracellular space] + H+ [extracellular space] => Beta-Alanine [cytosol] + H+ [cytosol] | several | - | WP_023162641.1 | -
R R  butanediol transport | R R 2 3 Butanediol [cytosol] <=> R R 2 3 Butanediol [extracellular space] | several | - | - | -
Calcium efflux  via ABC system | ATP [cytosol] + Calcium [cytosol] + H2O [cytosol] => ADP [cytosol] + H+ [cytosol] + Phosphate [cytosol] + Calcium [extracellular space] | several | 3.6.3, 3.6.3.8 | WP_013237713.1 | -
Cadmium transport out via ABC system | ATP [cytosol] + Cadmium [cytosol] + H2O [cytosol] => ADP [cytosol] + H+ [cytosol] + Phosphate [cytosol] + Cadmium [extracellular space] | several | 3.6.3.46 | WP_013239545.1 | -
Citrate transport in via Ni complex | Citrate [extracellular space] + H+ [extracellular space] + Nickel [extracellular space] => Citrate [cytosol] + H+ [cytosol] + Nickel [cytosol] | several | - | - | -
Cobalt transport via ABC system | ATP [cytosol] + H2O [cytosol] + Co2+ [extracellular space] => ADP [cytosol] + Co2+ [cytosol] + H+ [cytosol] + Phosphate [cytosol] | several | - | WP_013240663.1 and WP_013240664.1 and WP_023162484.1 | -
Cytosine transport in via proton symport | Cytosine [extracellular space] + H+ [extracellular space] => Cytosine [cytosol] + H+ [cytosol] | several | - | WP_013238576.1 | -
Copper export via ATPase | ATP [cytosol] + Cu2+ [cytosol] + H2O [cytosol] => ADP [cytosol] + H+ [cytosol] + Phosphate [cytosol] + Cu2+ [extracellular space] | several | 3.6.3.4 | WP_087877520.1 | -
Cys Gly transport in via symport | Cys-Gly [extracellular space] + H+ [extracellular space] => Cys-Gly [cytosol] + H+ [cytosol] | several | - | - | -
Cytidine transport in via proton symport | Cytidine [extracellular space] + H+ [extracellular space] => Cytidine [cytosol] + H+ [cytosol] | several | - | WP_013238469.1 | -
D-alanine transport via proton symport | D-Alanine [extracellular space] + H+ [extracellular space] <=> D-Alanine [cytosol] + H+ [cytosol] | several | - | WP_013237498.1 or WP_013238445.1 | -
Dodecanoate transport via proton symport | Dodecanoate (n-C12:0) [periplasm] + H+ [periplasm] => Dodecanoate (n-C12:0) [cytosol] + H+ [cytosol] | several | - | - | -
D-serine transport via proton symport | H+ [extracellular space] + D-Serine [extracellular space] <=> H+ [cytosol] + D-Serine [cytosol] | several | - | WP_013237498.1 or WP_013238445.1 | -
Iron (II) transport via ABC system | ATP [cytosol] + H2O [cytosol] + Fe2+ [extracellular space] => ADP [cytosol] + Fe2+ [cytosol] + H+ [cytosol] + Phosphate [cytosol] | several | - | WP_013237409.1 or WP_013237475.1 or WP_023163031.1 or (WP_013238061.1 and WP_013238063.1) or (WP_013238815.1 and WP_023161731.1) | -
Iron (III) transport via ABC system | ATP [cytosol] + H2O [cytosol] + Fe3+ [extracellular space] => ADP [cytosol] + Fe3+ [cytosol] + H+ [cytosol] + Phosphate [cytosol] | several | 3.6.3.30 | (WP_013237265.1 and WP_013238370.1 and WP_013238382.1) or (WP_013237265.1 and WP_013238370.1 and WP_023161669.1) or (WP_013237265.1 and WP_013238375.1 and WP_013238382.1) or (WP_013237265.1 and WP_013238375.1 and WP_023161669.1) or (WP_013238370.1 and WP_013238373.1 and WP_013238382.1) or (WP_013238370.1 and WP_013238373.1 and WP_023161669.1) or (WP_013238373.1 and WP_013238375.1 and WP_013238382.1) or (WP_013238373.1 and WP_013238375.1 and WP_023161669.1) | -
Folate transport via proton simport | H+ [extracellular space] + Folate [extracellular space] <=> H+ [cytosol] + Folate [cytosol] | several | - | - | -
D-fructose transport via PEP:Pyr PTS | Phosphoenolpyruvate [cytosol] + D-Fructose [extracellular space] => D-Fructose 1-phosphate [cytosol] + Pyruvate [cytosol] | several | - | WP_013238712.1 or (WP_013239253.1 and WP_023161916.1) | -
Fumarate reversible transport via symport | Fumarate [extracellular space] + H+ [extracellular space] <=> Fumarate [cytosol] + H+ [cytosol] | several | - | WP_013239463.1 or WP_023162651.1 | -
D-galactose transport via ABC system | ATP [cytosol] + H2O [cytosol] + D-Galactose [extracellular space] => ADP [cytosol] + D-Galactose [cytosol] + H+ [cytosol] + Phosphate [cytosol] | several | 3.6.3.17 | WP_087877533.1 | -
D-galactonate transport via proton symport, reversible | D-Galactonate [extracellular space] + H+ [extracellular space] <=> D-Galactonate [cytosol] + H+ [cytosol] | several | - | WP_023163156.1 | -
D galactose transport in via proton symport | D-Galactose [extracellular space] + H+ [extracellular space] => D-Galactose [cytosol] + H+ [cytosol] | several | - | WP_023161713.1 | -
Galactitol transport via PEP:Pyr PTS | Phosphoenolpyruvate [cytosol] + Galactitol [extracellular space] => Galactitol 1-phosphate [cytosol] + Pyruvate [cytosol] | several | - | - | -
D-galacturonate transport via proton symport, reversible | D-Galacturonate [extracellular space] + H+ [extracellular space] <=> D-Galacturonate [cytosol] + H+ [cytosol] | several | - | WP_029702453.1 | -
D-gluconate transport via proton symport, reversible | D-Gluconate [extracellular space] + H+ [extracellular space] <=> D-Gluconate [cytosol] + H+ [cytosol] | several | - | WP_013236769.1 or WP_013237825.1 or WP_013239460.1 | -
D-glucuronate transport via proton symport, reversible | D-Glucuronate [extracellular space] + H+ [extracellular space] <=> D-Glucuronate [cytosol] + H+ [cytosol] | several | - | WP_029702453.1 | -
L-glutamine transport via ABC system | ATP [cytosol] + H2O [cytosol] + L-Glutamine [extracellular space] => ADP [cytosol] + L-Glutamine [cytosol] + H+ [cytosol] + Phosphate [cytosol] | several | 3.6.3.21 | WP_013237339.1 and WP_013239534.1 and WP_023162835.1 | -
L-glutamate transport via ABC system | ATP [cytosol] + H2O [cytosol] + L-Glutamate [extracellular space] => ADP [cytosol] + L-Glutamate [cytosol] + H+ [cytosol] + Phosphate [cytosol] | several | 3.6.3.21 | WP_013237339.1 and WP_023162835.1 | -
L glutamate transport via proton symport  reversible | L-Glutamate [extracellular space] + H+ [extracellular space] <=> L-Glutamate [cytosol] + H+ [cytosol] | several | - | WP_023162651.1 | -
Na+/glutamate symport | L-Glutamate [extracellular space] + Sodium [extracellular space] => L-Glutamate [cytosol] + Sodium [cytosol] | several | - | WP_023162651.1 | -
Hexadecanoate transport via proton symport | H+ [periplasm] + Hexadecanoate (n-C16:0) [periplasm] => H+ [cytosol] + Hexadecanoate (n-C16:0) [cytosol] | several | - | - | -
Ydroxyphenylacetate transport in via proton symporter | H+ [extracellular space] + 4-Hydroxyphenylacetate [extracellular space] <=> H+ [cytosol] + 4-Hydroxyphenylacetate [cytosol] | several | - | WP_023163254.1 | -
L isoleucine reversible transport via proton symport | H+ [extracellular space] + L-Isoleucine [extracellular space] <=> H+ [cytosol] + L-Isoleucine [cytosol] | several | - | WP_013238429.1 | -
Inositol transport in via proton symport | H+ [extracellular space] + Myo-Inositol [extracellular space] <=> H+ [cytosol] + Myo-Inositol [cytosol] | several | - | WP_023163328.1 | -
Potassium ABC transporter | ATP [cytosol] + H2O [cytosol] + Potassium [extracellular space] => ADP [cytosol] + H+ [cytosol] + Potassium [cytosol] + Phosphate [cytosol] | several | 3.6.3.12 | WP_013240551.1 and WP_013240552.1 and WP_013240553.1 | -
Potassium transport via uniport (facilitated diffusion) | Potassium [extracellular space] => Potassium [cytosol] | several | - | WP_013237271.1 | -
L leucine reversible transport via proton symport | H+ [extracellular space] + L-Leucine [extracellular space] <=> H+ [cytosol] + L-Leucine [cytosol] | several | - | WP_013238429.1 | -
L malate reversible transport via proton symport | H+ [extracellular space] + L-Malate [extracellular space] <=> H+ [cytosol] + L-Malate [cytosol] | several | - | WP_013239178.1 or WP_013239463.1 or WP_023162651.1 | -
Namalate symporter | L-Malate [extracellular space] + Sodium [extracellular space] => L-Malate [cytosol] + Sodium [cytosol] | several | - | WP_023162422.1 | -
D-mannose transport via PEP:Pyr PTS | Phosphoenolpyruvate [cytosol] + D-Mannose [extracellular space] => D-Mannose 6-phosphate [cytosol] + Pyruvate [cytosol] | several | - | WP_023162595.1 or (WP_013238000.1 and WP_013240642.1 and WP_023161917.1) | -
L-methionine transport via ABC system | ATP [cytosol] + H2O [cytosol] + L-Methionine [extracellular space] => ADP [cytosol] + H+ [cytosol] + L-Methionine [cytosol] + Phosphate [cytosol] | several | - | (WP_013237143.1 and WP_013239840.1 and WP_023162814.1) or (WP_013237307.1 and WP_013239840.1 and WP_023162814.1) | -
Magnesium transport via ABC system | ATP [cytosol] + H2O [cytosol] + Magnesium [extracellular space] => ADP [cytosol] + H+ [cytosol] + Magnesium [cytosol] + Phosphate [cytosol] | several | 3.6.3.2 | WP_013236826.1 | -
Magnesium transport in/out via permease (no H+) | Magnesium [extracellular space] => Magnesium [cytosol] | several | - | WP_013236981.1 or WP_023161751.1 or WP_023163338.1 or WP_081650133.1 | -
Manganese transport in via proton symport | H+ [extracellular space] + Mn2+ [extracellular space] => H+ [cytosol] + Mn2+ [cytosol] | several | - | WP_013240062.1 or WP_013240209.1 or WP_013240803.1 or WP_029170042.1 | -
Molybdate transport via ABC system | ATP [cytosol] + H2O [cytosol] + Molybdate [extracellular space] => ADP [cytosol] + H+ [cytosol] + Molybdate [cytosol] + Phosphate [cytosol] | several | 3.6.3.29 | (WP_013237171.1 and WP_013239250.1) or (WP_013238383.1 and WP_013238384.1) or (WP_013238865.1 and WP_013238866.1 and WP_023161769.1) or (WP_013237171.1 and WP_013238865.1 and WP_013238866.1 and WP_023161769.1) | -
Methanesulfonate transport via ABC system | ATP [cytosol] + H2O [cytosol] + Methanesulfonate [extracellular space] => ADP [cytosol] + H+ [cytosol] + Methanesulfonate [cytosol] + Phosphate [cytosol] | several | - | WP_023163455.1 and WP_023163456.1 and WP_023163457.1 | -
Sodium proton antiporter (H:NA is 2) | Sodium [cytosol] + 2 H+ [extracellular space] => 2 H+ [cytosol] + Sodium [extracellular space] | several | - | WP_023162025.1 or (WP_013240624.1 and WP_023162948.1) or (WP_023162941.1 and WP_023162948.1) | -
O-antigen unit (O5) translocase | H+ [periplasm] + Undecaprenyl diphosphate galactose-rhamnose-mannose-abequose-acetyl [cytosol] => H+ [cytosol] + Undecaprenyl diphosphate galactose-rhamnose-mannose-abequose-acetyl [periplasm] | several | - | - | -
O-antigen unit (O5) translocase | Undecaprenyl diphosphate galactose-rhamnose-mannose-abequose-acetyl [periplasm] => Undecaprenyl diphosphate galactose-rhamnose-mannose-abequose-acetyl [extracellular space] | several | - | - | -
Octadecanoate transport via proton symport | H+ [periplasm] + Octadecanoate (n-C18:0) [periplasm] => H+ [cytosol] + Octadecanoate (n-C18:0) [cytosol] | several | - | - | -
Octadecenoate transport via proton symport | H+ [periplasm] + Octadecenoate (n-C18:1) [periplasm] => H+ [cytosol] + Octadecenoate (n-C18:1) [cytosol] | several | - | - | -
PACt2r | H+ [extracellular space] + Phenylacetic acid [extracellular space] <=> H+ [cytosol] + Phenylacetic acid [cytosol] | several | - | - | -
Phosphate transport via ABC system | ATP [cytosol] + H2O [cytosol] + Phosphate [extracellular space] => ADP [cytosol] + H+ [cytosol] + 2 Phosphate [cytosol] | several | 3.6.3.27 | WP_013237907.1 | -
Putrescine transport via ABC system | ATP [cytosol] + H2O [cytosol] + Putrescine [extracellular space] => ADP [cytosol] + H+ [cytosol] + Phosphate [cytosol] + Putrescine [cytosol] | several | 3.6.3.31 | WP_013238823.1 and WP_013238824.1 and WP_023161924.1 and WP_023161926.1 | -
Riboflavin transport in via proton symport | H+ [extracellular space] + Riboflavin [extracellular space] => H+ [cytosol] + Riboflavin [cytosol] | several | - | WP_023162560.1 | -
Ferredoxin:NAD oxidoreductase ( 2 protons traslocation) | 3 H+ [cytosol] + Nicotinamide adenine dinucleotide [cytosol] + Ferredoxin (reduced form 4:2) [cytosol] => Nicotinamide adenine dinucleotide - reduced [cytosol] + 2 H+ [extracellular space] + Ferredoxin (oxidized form 4:2) [cytosol] | several | - | WP_013237801.1 and WP_013237802.1 and WP_013237803.1 and WP_013237804.1 and WP_013237805.1 and WP_013237806.1 | -
L serine reversible transport via proton symport | H+ [extracellular space] + L-Serine [extracellular space] <=> H+ [cytosol] + L-Serine [cytosol] | several | - | WP_013237498.1 or WP_013238445.1 | -
Sulfate transport in via proton symport | H+ [extracellular space] + Sulfate [extracellular space] => H+ [cytosol] + Sulfate [cytosol] | several | - | WP_013238768.1 or WP_023162806.1 | -
Spermidine transport via ABC system | ATP [cytosol] + H2O [cytosol] + Spermidine [extracellular space] => ADP [cytosol] + H+ [cytosol] + Phosphate [cytosol] + Spermidine [cytosol] | several | 3.6.3.31 | WP_013238823.1 and WP_013238824.1 and WP_023161924.1 and WP_023161926.1 | -
Sulfur diffusion | Sulfur [extracellular space] <=> Sulfur [cytosol] | several | - | none (spontaneous) | -
Sulfate transport via ABC system | ATP [cytosol] + H2O [cytosol] + Sulfate [extracellular space] => ADP [cytosol] + H+ [cytosol] + Phosphate [cytosol] + Sulfate [cytosol] | several | 3.6.3.25 | WP_029702573.1 | -
Taurine transport via ABC system | ATP [cytosol] + H2O [cytosol] + Taurine [extracellular space] => ADP [cytosol] + H+ [cytosol] + Phosphate [cytosol] + Taurine [cytosol] | several | 3.6.3.36 | (WP_013239299.1 and WP_013239300.1 and WP_013239301.1) or (WP_023163455.1 and WP_023163456.1 and WP_023163457.1) | -
Thymidine transport in via proton symport | H+ [extracellular space] + Thymidine [extracellular space] => H+ [cytosol] + Thymidine [cytosol] | several | - | WP_013238469.1 | -
L threonine reversible transport via proton symport | H+ [extracellular space] + L-Threonine [extracellular space] <=> H+ [cytosol] + L-Threonine [cytosol] | several | - | WP_013237814.1 | -
L tryptophan reversible transport via proton symport | H+ [extracellular space] + L-Tryptophan [extracellular space] <=> H+ [cytosol] + L-Tryptophan [cytosol] | several | - | WP_013239538.1 | -
Tetradecanoate transport via proton symport | H+ [periplasm] + Tetradecanoate (n-C14:0) [periplasm] => H+ [cytosol] + Tetradecanoate (n-C14:0) [cytosol] | several | - | - | -
Uracil transport in via proton symport | H+ [extracellular space] + Uracil [extracellular space] => H+ [cytosol] + Uracil [cytosol] | several | - | WP_013237738.1 or WP_013239006.1 or WP_013240214.1 or WP_023163289.1 | -
Urate permease | H+ [extracellular space] + Urate [extracellular space] <=> H+ [cytosol] + Urate [cytosol] | several | - | - | -
L valine reversible transport via proton symport | H+ [extracellular space] + L-Valine [extracellular space] <=> H+ [cytosol] + L-Valine [cytosol] | several | - | WP_013238429.1 | -
Xanthine transport in via proton symport | H+ [extracellular space] + Xanthine [extracellular space] => H+ [cytosol] + Xanthine [cytosol] | several | - | WP_023161842.1 or WP_023163282.1 | -
D-xylose transport in via proton symport | H+ [extracellular space] + D-Xylose [extracellular space] => H+ [cytosol] + D-Xylose [cytosol] | several | - | WP_023161713.1 or WP_023163452.1 | -
Zinc transport via ABC system | ATP [cytosol] + H2O [cytosol] + Zinc [extracellular space] => ADP [cytosol] + H+ [cytosol] + Phosphate [cytosol] + Zinc [cytosol] | several | 3.6.3.5 | (WP_013238870.1 and WP_023162131.1 and WP_023162132.1) or (WP_023162131.1 and WP_023162132.1 and WP_023162397.1) or (WP_023162131.1 and WP_023162132.1 and WP_023162623.1) | -
D-ribose transport via ABC system | ATP [cytosol] + H2O [cytosol] + D-Ribose [extracellular space] => ADP [cytosol] + H+ [cytosol] + Phosphate [cytosol] + D-Ribose [cytosol] | several | 3.6.3.17 | (WP_013236821.1 and WP_023162527.1 and WP_029170216.1) or (WP_013240108.1 and WP_013240111.1 and WP_023162215.1 and WP_029702232.1) | -
D ribose transport out via ABC system | ATP [cytosol] + H2O [cytosol] + D-Ribose [cytosol] => ADP [cytosol] + H+ [cytosol] + Phosphate [cytosol] + D-Ribose [extracellular space] | several | - | - | -

Genes: WP_023162540.1, WP_013236819.1, WP_023161713.1, WP_023162641.1, WP_013237713.1, WP_013239545.1, WP_013240663.1, WP_013240664.1, WP_023162484.1, WP_013238576.1, WP_087877520.1, WP_013238469.1, WP_013237498.1, WP_013238445.1, WP_013237409.1, WP_013237475.1, WP_023163031.1, WP_013238061.1, WP_013238063.1, WP_013238815.1, WP_023161731.1, WP_013237265.1, WP_013238370.1, WP_013238382.1, WP_023161669.1, WP_013238375.1, WP_013238373.1, WP_013238712.1, WP_013239253.1, WP_023161916.1, WP_013239463.1, WP_023162651.1, WP_087877533.1, WP_023163156.1, WP_029702453.1, WP_013236769.1, WP_013237825.1, WP_013239460.1, WP_013237339.1, WP_013239534.1, WP_023162835.1, WP_023163254.1, WP_013238429.1, WP_023163328.1, WP_013240551.1, WP_013240552.1, WP_013240553.1, WP_013237271.1, WP_013239178.1, WP_023162422.1, WP_023162595.1, WP_013238000.1, WP_013240642.1, WP_023161917.1, WP_013237143.1, WP_013239840.1, WP_023162814.1, WP_013237307.1, WP_013236826.1, WP_013236981.1, WP_023161751.1, WP_023163338.1, WP_081650133.1, WP_013240062.1, WP_013240209.1, WP_013240803.1, WP_029170042.1, WP_013237171.1, WP_013239250.1, WP_013238383.1, WP_013238384.1, WP_013238865.1, WP_013238866.1, WP_023161769.1, WP_023163455.1, WP_023163456.1, WP_023163457.1, WP_023162025.1, WP_013240624.1, WP_023162948.1, WP_023162941.1, WP_013237907.1, WP_013238823.1, WP_013238824.1, WP_023161924.1, WP_023161926.1, WP_013236821.1, WP_023162527.1, WP_029170216.1, WP_013240108.1, WP_013240111.1, WP_023162215.1, WP_029702232.1, WP_023162560.1, WP_013237801.1, WP_013237802.1, WP_013237803.1, WP_013237804.1, WP_013237805.1, WP_013237806.1, WP_013238768.1, WP_023162806.1, WP_029702573.1, WP_013239299.1, WP_013239300.1, WP_013239301.1, WP_013237814.1, WP_013239538.1, WP_013237738.1, WP_013239006.1, WP_013240214.1, WP_023163289.1, WP_023161842.1, WP_023163282.1, WP_023163452.1, WP_013238870.1, WP_023162131.1, WP_023162132.1, WP_023162397.1, WP_023162623.1

Subsystem: Transport